# Slit1
Organism: Mus musculus (translated from human by orthology)
Identifier: Q80TR4
Protein name: Slit homolog 1 protein

Regulation collected from pathway and interaction resources:
- Ar (Androgen receptor) regulates transcription of Slit1 [HTRIdb; PMID 20610535]
- Foxp3 (Forkhead box protein P3) regulates transcription of Slit1 [HTRIdb; PMID 20554955]
- Myc (Myc proto-oncogene protein) induces transcription of Slit1 [DoRothEA-A, HTRI, HTRIdb, RegNetwork, TRED, DoRothEA confidence A; PMID 12747840]
- Nfia (Nuclear factor 1 A-type) induces transcription of Slit1 [SIGNOR; PMID 31838646]
- Nfix induces transcription of Slit1 [SIGNOR; PMID 31838646]
- Binding partners, no direction known: Atn1 [HPRD, SPIKE; PMID 16713569]; Hoxa1 [HuRI, IntAct; PMID 21653829, 32296183]